Ascorbate and aldarate metabolism - Acidithiobacillus thiooxidans
KEGG pathway atx00053
Organism: Acidithiobacillus thiooxidans (Prokaryotes > Bacteria > other Pseudomonadota > Acidithiobacillus)
Projected from a reference pathway through KEGG orthologs, so not all of it need apply to this organism.
Class: Metabolism > Carbohydrate metabolism

[UDP-GlcA/GalA biosynthesis, UDP-Glc => UDP-GlcA => UDP-GalA (module M00999, complete in this genome)]
Step 1: UDP-glucose => UDP-glucuronate. UDP-glucose + H2O + 2 NAD+ <=> UDP-glucuronate + 2 NADH + 2 H+ (R00286, EC 1.1.1.22). Catalysed by UDPglucose 6-dehydrogenase: udg (GCD22_01048).
Step 2: UDP-glucuronate <=> UDP-D-galacturonate (R01385, EC 5.1.3.6). Catalysed by UDP-glucuronate 4-epimerase: unknown (GCD22_01403).

[Modules complete in this genome]
  UDP-GlcA/GalA biosynthesis, UDP-Glc => UDP-GlcA => UDP-GalA (M00999)
